Organism: Lutibacter oceani. Proteins placed by automatic annotation (unreviewed entries).

Sub-pathway: D-alanine from L-alanine
Step 1 of 1: alanine racemase (EC 5.1.1.1). Genes: BX611_2237 (A0A3D9RL40), BX611_0713 (A0A3D9S4C8)
  L-alanine = D-alanine [RHEA:20249]

Pathway: D-alanine biosynthesis (amino-acid biosynthesis) in Lutibacter oceani.
